Organism: Mus musculus (translated from human by orthology)
Evidence: text mining, prediction, high-throughput screens or automatic expansion of pathway diagrams; not curated as such by hand

Text-mined or predicted regulation:
Transcription factors without a cited paper, each regulates transcription of [this gene product]: Cebpa, Ctcf, Esr1, Ets1, Fos, Gata2, Gata3, Hnf4a, Mitf, Sox2, Tal1 [PAZAR, DoRothEA confidence D]; E2f1 [JASPAR, PAZAR, DoRothEA confidence C]; Lyl1 [ReMap, DoRothEA confidence D]; Stat1 [ARACNe-GTEx, PAZAR, DoRothEA confidence D]

Target: Lamp2
Identifier: P17047
Protein name: Lysosome-associated membrane glycoprotein 2